# Porphyrin metabolism - Trichlorobacter ammonificans
KEGG pathway tamm00860
Organism: Trichlorobacter ammonificans (Prokaryotes > Bacteria > Thermodesulfobacteriota > Trichlorobacter)
Genes are placed on KEGG's reference pathway by orthology. The organism may not use every step.
Class: Metabolism > Metabolism of cofactors and vitamins

Porphyrins are a group of chemical compounds with the backbone ring structure consisting of four linked pyrrole units. Metal complexes of porphyrins, as well as those of corrinoids with the one-carbon shorter ring structure, play important biological roles. They include iron-containing heme, magnesium-containing chlorophyll, nickel-containing coenzyme F430 and cobalt-containing cobamide (such as vitamin B12 coenzyme) as shown in this map.

Cobalamin biosynthesis, cobyrinate a,c-diamide => cobalamin (module M00122, complete in this genome)
1. Cob(II)yrinate a,c diamide => Adenosyl cobyrinate a,c diamide. 2 ATP + 2 Cob(II)yrinate a,c diamide + [Reduced NADPH---hemoprotein reductase] <=> 2 Triphosphate + 2 Adenosyl cobyrinate a,c diamide + [Oxidized NADPH---hemoprotein reductase] (R12184, EC 2.5.1.17). Catalysed by cob(I)alamin adenosyltransferase: GEAMG1_0367.
2. Adenosyl cobyrinate a,c diamide => Adenosyl cobyrinate hexaamide. Adenosyl cobyrinate a,c diamide + 4 L-Glutamine + 4 ATP + 4 H2O <=> Adenosyl cobyrinate hexaamide + 4 L-Glutamate + 4 Orthophosphate + 4 ADP (R05225, EC 6.3.5.10). Catalysed by adenosylcobyric acid synthase: cobQ (GEAMG1_2189).
3. Adenosyl cobyrinate hexaamide => Adenosyl cobinamide. ATP + Adenosyl cobyrinate hexaamide + (R)-1-Aminopropan-2-ol <=> ADP + Orthophosphate + Adenosyl cobinamide (R07302, EC 6.3.1.10). Catalysed by adenosylcobinamide-phosphate synthase: cobD (GEAMG1_2190).
4. Adenosyl cobinamide => Adenosyl cobinamide phosphate. Adenosyl cobinamide + ATP <=> Adenosyl cobinamide phosphate + ADP (R05221, EC 2.7.1.156). Catalysed by adenosylcobinamide kinase / adenosylcobinamide-phosphate guanylyltransferase: cobU (GEAMG1_2106). Alternatively: Adenosyl cobinamide + GTP <=> Adenosyl cobinamide phosphate + GDP (R06558, EC 2.7.1.156). Catalysed by adenosylcobinamide kinase / adenosylcobinamide-phosphate guanylyltransferase: cobU.
- Alternative to steps 3-4: Adenosyl cobyrinate hexaamide => Adenosyl cobinamide phosphate. Adenosyl cobyrinate hexaamide + D-1-Aminopropan-2-ol O-phosphate + ATP <=> Adenosyl cobinamide phosphate + ADP + Orthophosphate (R06529, EC 6.3.1.10). Catalysed by adenosylcobinamide-phosphate synthase: cobD.
5. Adenosyl cobinamide phosphate => Adenosine-GDP-cobinamide. Adenosyl cobinamide phosphate + GTP <=> Adenosine-GDP-cobinamide + Diphosphate (R05222, EC 2.7.7.62). Catalysed by adenosylcobinamide kinase / adenosylcobinamide-phosphate guanylyltransferase: cobU.
6. New starting compound: Dimethylbenzimidazole => N1-(5-Phospho-alpha-D-ribosyl)-5,6-dimethylbenzimidazole. Nicotinate D-ribonucleotide + Dimethylbenzimidazole <=> Nicotinate + N1-(5-Phospho-alpha-D-ribosyl)-5,6-dimethylbenzimidazole + H+ (R04148, EC 2.4.2.21). Catalysed by nicotinate-nucleotide--dimethylbenzimidazole phosphoribosyltransferase: cobT (GEAMG1_2107).
7. N1-(5-Phospho-alpha-D-ribosyl)-5,6-dimethylbenzimidazole => alpha-Ribazole. N1-(5-Phospho-alpha-D-ribosyl)-5,6-dimethylbenzimidazole + H2O <=> alpha-Ribazole + Orthophosphate (R04594, EC 3.1.3.73). Catalysed by alpha-ribazole phosphatase: GEAMG1_2101.
8. Adenosine-GDP-cobinamide + alpha-Ribazole => Cobamide coenzyme. Cobamide coenzyme + GMP <=> Adenosine-GDP-cobinamide + alpha-Ribazole (R05223, EC 2.7.8.26). Catalysed by adenosylcobinamide-GDP ribazoletransferase: cobS (GEAMG1_0571).

Cobalamin biosynthesis, anaerobic, uroporphyrinogen III => sirohydrochlorin => cobyrinate a,c-diamide (module M00924, partly present)
1. Uroporphyrinogen III => Precorrin 2. 2 S-Adenosyl-L-methionine + Uroporphyrinogen III <=> 2 S-Adenosyl-L-homocysteine + Precorrin 2 (R03194, EC 2.1.1.107). Catalysed by uroporphyrinogen III methyltransferase / synthase: GEAMG1_2534.
2. Precorrin 2 => Sirohydrochlorin. Precorrin 2 + NAD+ <=> Sirohydrochlorin + NADH + H+ (R03947, EC 1.3.1.76). Catalysed by precorrin-2 dehydrogenase: cysG (GEAMG1_2540).
3. Sirohydrochlorin => Cobalt-sirohydrochlorin. Reaction R05807. No gene is listed for this step.
4. Cobalt-sirohydrochlorin => Cobalt-factor III. Cobalt-sirohydrochlorin + S-Adenosyl-L-methionine <=> Cobalt-factor III + S-Adenosyl-L-homocysteine (R05808, EC 2.1.1.151). Catalysed by precorrin-2/cobalt-factor-2 C20-methyltransferase: GEAMG1_0334.
5. Cobalt-factor III => Cobalt-precorrin 4. Reaction R11580. No gene is listed for this step.
6. Cobalt-precorrin 4 => Cobalt-precorrin 5A. Cobalt-precorrin 4 + S-Adenosyl-L-methionine <=> Cobalt-precorrin 5A + S-Adenosyl-L-homocysteine (R05810, EC 2.1.1.271). Catalysed by precorrin-4/cobalt-precorrin-4 C11-methyltransferase: cbiF (GEAMG1_0452).
7. Cobalt-precorrin 5A => Cobalt-precorrin 5B. Cobalt-precorrin 5A + H2O <=> Cobalt-precorrin 5B + Acetaldehyde (R07772, EC 3.7.1.12). Catalysed by cobalt-precorrin 5A hydrolase: GEAMG1_0451.
8. Cobalt-precorrin 5B => Cobalt-precorrin 6. Cobalt-precorrin 5B + S-Adenosyl-L-methionine <=> Cobalt-precorrin 6 + S-Adenosyl-L-homocysteine (R07773, EC 2.1.1.195). Catalysed by cobalt-precorrin-5B (C1)-methyltransferase: cbiD (GEAMG1_2227).
9. Cobalt-precorrin 6 => Cobalt-dihydro-precorrin 6. Reaction R05812. No gene is listed for this step.
10. Cobalt-dihydro-precorrin 6 => Cobalt-precorrin 7. Cobalt-dihydro-precorrin 6 + S-Adenosyl-L-methionine <=> Cobalt-precorrin 7 + S-Adenosyl-L-homocysteine + CO2 (R07774, EC 2.1.1.196). Catalysed by precorrin-6B C5,15-methyltransferase / cobalt-precorrin-6B C5,C15-methyltransferase: cbiET (GEAMG1_0335).
11. Cobalt-precorrin 7 => Cobalt-precorrin 8. Cobalt-precorrin 7 + S-Adenosyl-L-methionine <=> Cobalt-precorrin 8 + S-Adenosyl-L-homocysteine (R07775, EC 2.1.1.289). Catalysed by precorrin-6B C5,15-methyltransferase / cobalt-precorrin-6B C5,C15-methyltransferase: cbiET.
12. Cobalt-precorrin 8 <=> Cobyrinate (R05814, EC 5.4.99.60). Catalysed by precorrin-8X/cobalt-precorrin-8 methylmutase: cbiC (GEAMG1_0464).
13. Cobyrinate => Cob(II)yrinate a,c diamide. Cobyrinate + 2 L-Glutamine + 2 ATP + 2 H2O <=> Cob(II)yrinate a,c diamide + 2 L-Glutamate + 2 ADP + 2 Orthophosphate (R05815, EC 6.3.5.11). Catalysed by cobyrinic acid a,c-diamide synthase: cbiA (GEAMG1_1925).

Heme biosynthesis, plants and bacteria, glutamate => heme (module M00121, partly present)
1. L-Glutamate => L-Glutamyl-tRNA(Glu). tRNA(Glu) + L-Glutamate + ATP <=> L-Glutamyl-tRNA(Glu) + Diphosphate + AMP (R05578, EC 6.1.1.17). Catalysed by glutamyl-tRNA synthetase: gltX (GEAMG1_0010).
2. L-Glutamyl-tRNA(Glu) => (S)-4-Amino-5-oxopentanoate. L-Glutamyl-tRNA(Glu) + NADPH + H+ <=> (S)-4-Amino-5-oxopentanoate + tRNA(Glu) + NADP+ (R04109, EC 1.2.1.70). Catalysed by glutamyl-tRNA reductase: hemA (GEAMG1_2538).
3. (S)-4-Amino-5-oxopentanoate => 5-Aminolevulinate. 5-Aminolevulinate <=> (S)-4-Amino-5-oxopentanoate (R02272, EC 5.4.3.8). Catalysed by glutamate-1-semialdehyde 2,1-aminomutase: hemL (GEAMG1_2605).
4. 5-Aminolevulinate => Porphobilinogen. 2 5-Aminolevulinate <=> Porphobilinogen + 2 H2O (R00036, EC 4.2.1.24). Catalysed by porphobilinogen synthase: hemB (GEAMG1_0408).
5. Porphobilinogen => Hydroxymethylbilane. 4 Porphobilinogen + H2O <=> Hydroxymethylbilane + 4 Ammonia (R00084, EC 2.5.1.61). Catalysed by hydroxymethylbilane synthase: hemC (GEAMG1_2535).
6. Hydroxymethylbilane => Uroporphyrinogen III. Hydroxymethylbilane <=> Uroporphyrinogen III + H2O (R03165, EC 4.2.1.75). Catalysed by uroporphyrinogen III methyltransferase / synthase: GEAMG1_2534.
7. Uroporphyrinogen III => Coproporphyrinogen III. Uroporphyrinogen III <=> Coproporphyrinogen III + 4 CO2 (R03197, EC 4.1.1.37). Catalysed by uroporphyrinogen decarboxylase: hemE (GEAMG1_2842).
8. Coproporphyrinogen III => Protoporphyrinogen IX. Reaction R03220 or R06895. No gene is listed for this step.
9. Protoporphyrinogen IX => Protoporphyrin. Protoporphyrinogen IX + 3 Oxygen <=> Protoporphyrin + 3 Hydrogen peroxide (R03222, EC 1.3.3.4). Catalysed by protoporphyrinogen/coproporphyrinogen III oxidase: GEAMG1_2529.
10. Protoporphyrin => Heme. Protoporphyrin + Fe2+ <=> Heme + 2 H+ (R00310, EC 4.98.1.1). Catalysed by protoporphyrin/coproporphyrin ferrochelatase: hemH (GEAMG1_0656).

Heme biosynthesis, bacteria, glutamyl-tRNA => coproporphyrin III => heme (module M00926, partly present)
1. L-Glutamyl-tRNA(Glu) => (S)-4-Amino-5-oxopentanoate. Reaction R04109 (hemA), as in step 2 of module M00121.
2. (S)-4-Amino-5-oxopentanoate => 5-Aminolevulinate. Reaction R02272 (hemL), as in step 3 of module M00121.
3. 5-Aminolevulinate => Porphobilinogen. Reaction R00036 (hemB), as in step 4 of module M00121.
4. Porphobilinogen => Hydroxymethylbilane. Reaction R00084 (hemC), as in step 5 of module M00121.
5. Hydroxymethylbilane => Uroporphyrinogen III. Reaction R03165 (GEAMG1_2534), as in step 6 of module M00121.
6. Uroporphyrinogen III => Coproporphyrinogen III. Reaction R03197 (hemE), as in step 7 of module M00121.
7. Coproporphyrinogen III => Coproporphyrin III. Coproporphyrinogen III + 3 Oxygen <=> Coproporphyrin III + 3 Hydrogen peroxide (R04178, EC 1.3.3.15). Catalysed by protoporphyrinogen/coproporphyrinogen III oxidase: GEAMG1_2529.
8. Coproporphyrin III => Fe-coproporphyrin III. Fe-coproporphyrin III + 2 H+ <=> Coproporphyrin III + Fe2+ (R11329, EC 4.99.1.9). Catalysed by protoporphyrin/coproporphyrin ferrochelatase: hemH.
9. Fe-coproporphyrin III => Heme. Reaction R11522. No gene is listed for this step.

Cobalamin biosynthesis, aerobic, uroporphyrinogen III => precorrin 2 => cobyrinate a,c-diamide (module M00925, partly present)
1. Uroporphyrinogen III => Precorrin 2. Reaction R03194 (GEAMG1_2534), as in step 1 of module M00924.
2. Precorrin 2 => Precorrin 3A. S-Adenosyl-L-methionine + Precorrin 2 <=> S-Adenosyl-L-homocysteine + Precorrin 3A + H+ (R03948, EC 2.1.1.130). Catalysed by precorrin-2/cobalt-factor-2 C20-methyltransferase: GEAMG1_0334.
3. Precorrin 3A => Precorrin 3B. Reaction R05217. No gene is listed for this step.
4. Precorrin 3B => Precorrin 4. Reaction R05180. No gene is listed for this step.
5. Precorrin 4 => Precorrin 5. S-Adenosyl-L-methionine + Precorrin 4 <=> S-Adenosyl-L-homocysteine + Precorrin 5 (R05181, EC 2.1.1.133). Catalysed by precorrin-4/cobalt-precorrin-4 C11-methyltransferase: cbiF.
6. Precorrin 5 => Precorrin 6X. Reaction R05219. No gene is listed for this step.
7. Precorrin 6X => Precorrin 6Y. Reaction R05150. No gene is listed for this step.
8. Precorrin 6Y => Precorrin 8X. 2 S-Adenosyl-L-methionine + Precorrin 6Y <=> 2 S-Adenosyl-L-homocysteine + Precorrin 8X + CO2 (R05149, EC 2.1.1.132). Catalysed by precorrin-6B C5,15-methyltransferase / cobalt-precorrin-6B C5,C15-methyltransferase: cbiET.
9. Precorrin 8X <=> Hydrogenobyrinate (R05177, EC 5.4.99.61). Catalysed by precorrin-8X/cobalt-precorrin-8 methylmutase: cbiC.
10. Hydrogenobyrinate => Hydrogenobyrinate a,c diamide. Hydrogenobyrinate + 2 L-Glutamine + 2 ATP + 2 H2O <=> Hydrogenobyrinate a,c diamide + 2 Orthophosphate + 2 L-Glutamate + 2 ADP (R05224, EC 6.3.5.9). Catalysed by cobyrinic acid a,c-diamide synthase: cbiA.
11. Hydrogenobyrinate a,c diamide => Cob(II)yrinate a,c diamide. Reaction R05227. No gene is listed for this step.

Further reactions
- Fe-coproporphyrin III => Heme. Fe-coproporphyrin III + 2 S-Adenosyl-L-methionine <=> Heme + 2 CO2 + 2 5'-Deoxyadenosine + 2 L-Methionine (R12002, EC 1.3.98.6). Catalysed by AdoMet-dependent heme synthase: GEAMG1_2676.
- Cob(I)yrinate a,c diamide => Adenosyl cobyrinate a,c diamide. Cob(I)yrinate a,c diamide + ATP <=> Adenosyl cobyrinate a,c diamide + Triphosphate (R05220, EC 2.5.1.17). Catalysed by cob(I)alamin adenosyltransferase: GEAMG1_0367.
- Uroporphyrinogen I => Coproporphyrinogen I. Uroporphyrinogen I <=> Coproporphyrinogen I + 4 CO2 (R04972, EC 4.1.1.37). Catalysed by uroporphyrinogen decarboxylase: hemE.
- Fe2+ => Fe3+. Oxygen + 4 Fe2+ + 4 H+ <=> 4 Fe3+ + 2 H2O (R00078, EC 1.16.3.1). Catalysed by bacterioferritin: GEAMG1_0836.
- Heme => Heme O. Heme + H2O + trans,trans-Farnesyl diphosphate <=> Heme O + Diphosphate (R07411, EC 2.5.1.141). Catalysed by heme o synthase: ctaB (GEAMG1_1214).
- Cob(I)alamin => Cobamide coenzyme. ATP + Cob(I)alamin <=> Triphosphate + Cobamide coenzyme (R01492, EC 2.5.1.17). Catalysed by cob(I)alamin adenosyltransferase: GEAMG1_0367.
- L-Threonine O-3-phosphate => D-1-Aminopropan-2-ol O-phosphate. L-Threonine O-3-phosphate <=> D-1-Aminopropan-2-ol O-phosphate + CO2 (R06530, EC 4.1.1.81). Catalysed by threonine-phosphate decarboxylase: GEAMG1_2549.
- Cobinamide => Adenosyl cobinamide. ATP + Cobinamide <=> Triphosphate + Adenosyl cobinamide (R07268, EC 2.5.1.17). Catalysed by cob(I)alamin adenosyltransferase: GEAMG1_0367.
- Aminoimidazole ribotide => 5-Hydroxybenzimidazole. Aminoimidazole ribotide + S-Adenosyl-L-methionine + Reduced acceptor <=> 5-Hydroxybenzimidazole + 5'-Deoxyadenosine + L-Methionine + Formate + Ammonia + Orthophosphate + Acceptor (R11919, EC 4.1.99.23). Catalysed by 5-hydroxybenzimidazole synthase: bzaF (GEAMG1_2108).

Compounds on the reference map, across all species
L-Glutamate; Heme; Glycine; L-Threonine; Cobamide coenzyme; 5-Aminolevulinate; Bilirubin; Biliverdin; Cytochrome c; Cob(II)alamin; Siroheme; Cob(I)alamin; Porphobilinogen; Aquacob(III)alamin; Hydroxymethylbilane; Uroporphyrinogen III; Protoporphyrinogen IX; Hemoglobin; Chlorophyllide; Protoporphyrin; Precorrin 2; Uroporphyrin III; 4,5-Dioxopentanoate; Cyanocobalamin; Protochlorophyllide; L-Glutamyl-tRNA(Glu); Transferrin[Fe(II)]2; Dimethylbenzimidazole; Transferrin[Fe(III)]2; (R)-1-Aminopropan-2-ol; Coproporphyrinogen III; Aminoimidazole ribotide; Magnesium protoporphyrin; (S)-4-Amino-5-oxopentanoate; D-1-Aminopropan-2-ol O-phosphate; Magnesium protoporphyrin monomethyl ester; N1-(5-Phospho-alpha-D-ribosyl)-5,6-dimethylbenzimidazole; Chlorophyll a; Chlorophyll b; Uroporphyrinogen I; Uroporphyrin I; Coproporphyrinogen I; Coproporphyrin I; Coproporphyrin III; Precorrin 3A; Cobyrinate; Cobinamide; alpha-Ribazole; Coenzyme F430; Sirohydrochlorin; Apoferritin; Apotransferrin; Oxyhemoglobin; Myoglobin; Cytochrome a; Catalase; Peroxidase; (3Z)-Phycocyanobilin; Bilirubin beta-diglucuronide; L-Urobilinogen; I-Urobilinogen; D-Urobilinogen; L-Urobilin; Urobilin; D-Urobilin; Pheophytin a; Bacteriopheophytin; (3Z)-Phycoerythrobilin; (3Z)-Phytochromobilin; Precorrin 6Y; Precorrin 6X; Hydrogenobyrinate; Precorrin 3B; Precorrin 4; Precorrin 8X; Precorrin 5; Hydrogenobyrinate a,c diamide; Cob(II)yrinate a,c diamide; Cob(I)yrinate a,c diamide; Adenosyl cobyrinate a,c diamide; Adenosyl cobyrinate hexaamide; Adenosyl cobinamide; Adenosyl cobinamide phosphate; Adenosine-GDP-cobinamide; Bacteriochlorophyll a; Bacteriochlorophyll b; Cobalt-sirohydrochlorin; Cobalt-precorrin 4; Cobalt-precorrin 6; Cobalt-dihydro-precorrin 6; Cobalt-precorrin 8; 15,16-Dihydrobiliverdin; 13(1)-Hydroxy-magnesium-protoporphyrin IX 13-monomethyl ester; 13(1)-Oxo-magnesium-protoporphyrin IX 13-monomethyl ester; Divinylprotochlorophyllide; Divinyl chlorophyllide a; Divinylchlorophyll a; Zn-Bacteriochlorophyll a; L-Threonine O-3-phosphate; Fe2+; Fe3+; Heme A; Heme O; Cobalt-precorrin 5A; Cobalt-precorrin 5B; Cobalt-precorrin 7; 7(1)-Hydroxychlorophyllide a; Chlorophyllide b; Cobalt-factor III; Pheophorbide a; Red chlorophyll catabolite; Pyropheophorbide a; Primary fluorescent chlorophyll catabolite; 7(1)-Hydroxychlorophyll a; 3-Vinylbacteriochlorophyllide a; 3-Hydroxyethylbacteriochlorophyllide a; 3-Hydroxyethylchlorophyllide a; Bacteriochlorophyllide a; Bacteriochlorophyllide b; 8-Ethyl-12-methyl-3-vinylbacteriochlorophyllide d; Bacteriochlorophyllide d; Bacteriochlorophyllide c; Bacteriochlorophyll d; Bacteriochlorophyll c; Ferritin; 5-Oxo-delta-bilirubin; Geranylgeranyl bacteriochlorophyllide a; Fe-coproporphyrin III; 8,12-Diethyl-3-vinylbacteriochlorophyllide d; 12-Ethyl-8-propyl-3-vinylbacteriochlorophyllide d; 12-Ethyl-8-isobutyl-3-vinylbacteriochlorophyllide d; 8-Ethyl-12-methylbacteriochlorophyllide d; 8,12-Diethylbacteriochlorophyllide d; 12-Ethyl-8-propylbacteriochlorophyllide d; 12-Ethyl-8-isobutylbacteriochlorophyllide d; Geranylgeranyl bacteriochlorophyllide b; Nickel-sirohydrochlorin; Nickel-sirohydrochlorin a,c-diamide; 15,17(3)-Seco-F430-17(3)-acid; Bacteriochlorophyllide e; Biliverdin-IX-delta; Biliverdin-IX-beta; 5-Hydroxybenzimidazole; 12,18-Didecarboxysiroheme; Dihydro-heme d1; Heme d1; 5-Methoxybenzimidazole; 5-Methoxy-6-methylbenzimidazole

Modules complete in this genome
- Cobalamin biosynthesis, cobyrinate a,c-diamide => cobalamin (M00122)

Related pathways
- Purine metabolism; Alanine, aspartate and glutamate metabolism; Glycine, serine and threonine metabolism; Riboflavin metabolism
